Methylglyoxal Metabolism in Bifidobacterium bombi DSM 19703
Subsystem of EMBL GEMs Bifidobacterium bombi DSM 19703, a genome-scale metabolic model of Bifidobacterium bombi DSM 19703. It holds 3 reactions and 7 genes.
The model file names no subsystems; reactions are grouped by the subsystem or pathway that their identifiers have in BiGG, VMH, KEGG or MetaCyc, so a group may be only a fragment of its pathway.

1. Methylglyoxal synthase, EC 4.2.3.3
   Dihydroxyacetone phosphate -> Methylglyoxal + Phosphate  (cytosol)
   Genes: WP_044087881.1 (can also be spontaneous)

2. Aldose reductase (methylglyoxal), EC 1.1.1.-
   H+ + Methylglyoxal + NADPH -> Acetol + NADP+  (cytosol)
   Genes: WP_044086442.1 or WP_044086669.1 or WP_044086820.1 or WP_044087127.1 or WP_044087349.1

3. D-Lactaldehyde:NAD+ 1-oxidoreductase, EC 1.1.1.79
   H+ + Methylglyoxal + NADH -> D-Lactaldehyde + NAD+  (cytosol)
   Genes: WP_044087458.1